Cxcr4
Organism: Rattus norvegicus (translated from human by orthology)
Identifier: O08565
Protein name: C-X-C chemokine receptor type 4

Regulation collected from pathway and interaction resources:
1. Cxcl12 activates Cxcr4 [BioGRID, CellCall, CellChatDB, CellPhoneDB, CellTalkDB, Cui2007, DLRP, Fantom5, Guide2Pharma, HINT, HPMR, HPRD, ICELLNET, InnateDB, KEGG, KEGG-MEDICUS, Kirouac2010, Ramilowski2015, SIGNOR, STRING, Sparser, Wang, connectomeDB2020, iTALK, scConnect; PMID 21757744, 25495026, 10233851, 12714578, 18448868, 8752280, 8752281, 9551924, 9712844, 16626895, 18648536, 30476826, 18799424, 19837984, 28325822, 22633458, 16725153, 10699158, 21465240, 24023874, 11859124]
2. Grk6 inhibits Cxcr4 [HPRD, PhosphoSite, REACH, RLIMS-P, Sparser, Wang, dbPTM, iPTMnet, phosphoELM; PMID 19116316, 20048153, 24309376, 24489825, 25355818, 30936203, 34973340, 28328745, 32764981, 33249087]
3. Pim1 (Serine/threonine-protein kinase pim-1) activates Cxcr4 [PhosphoSite, REACH, RLIMS-P, SIGNOR, iPTMnet, phosphoELM; PMID 16357147, 26212080, 28694325, 19687226, 23360755, 23817178, 26075720, 29665227]
4. Ackr3 (Atypical chemokine receptor 3) acts on Cxcr4 [Cellinker, HINT, IntAct; PMID 29637711, 19380869, 21730065, 25775528, 27331810, 28862946, 29386406]
5. Ccr5 activates Cxcr4 [DIP, HINT, HPRD, InnateDB, IntAct, Lit-BM-17, SPIKE, Wang; PMID 18632580, 12429730, 15660419, 18923649, 19758998, 17145710]
6. Adra1a (Alpha-1A adrenergic receptor) acts on Cxcr4 [Cellinker, IntAct; PMID 29637711, 25775528, 27331810, 28862946]
7. Adra1b acts on Cxcr4 [Cellinker, IntAct; PMID 29637711, 25775528, 28862946, 29426850]
8. A6HC66 activates Cxcr4 [HINT, Wang; PMID 17083723, 20007689]
9. A6JJY3 activates Cxcr4 [Wang, connectomeDB2020; PMID 19064997, 23183167]
10. Ccr2 (C-C chemokine receptor type 2) acts on Cxcr4 [Cellinker, InnateDB; PMID 29637711, 19758998]
11. Cd74 (H-2 class II histocompatibility antigen gamma chain) activates Cxcr4 [Cellinker, SIGNOR, SPIKE; PMID 29637711, 19665027]
12. Gnai1 (Guanine nucleotide-binding protein G(i) subunit alpha-1) activates Cxcr4 [HINT, HPRD, KEGG, Wang; PMID 19380869, 10506573]
13. Grk3 activates Cxcr4 [HPRD, NetPath, PhosphoPoint, SPIKE, Wang; PMID 11668182, 16189514]
14. Hmgb1 acts on Cxcr4 [CellTalkDB, Cellinker; PMID 22370717, 23519706]
15. Hmgb1-ps34 acts on Cxcr4 [CellTalkDB, Cellinker; PMID 22370717, 23519706]
16. Itch activates Cxcr4 [BioGRID, Lit-BM-17, Wang; PMID 24489825, 19116316]
17. Jak3 (Tyrosine-protein kinase JAK3) acts on Cxcr4 [HPRD, InnateDB, PhosphoPoint, SPIKE; PMID 10506573, 16189514]
18. LOC108349532 acts on Cxcr4 [CellTalkDB, Cellinker; PMID 22370717, 23519706]
19. LOC134483981 acts on Cxcr4 [CellTalkDB, Cellinker; PMID 22370717, 23519706]
20. Mif activates Cxcr4 [CellTalkDB, ICELLNET, SIGNOR, connectomeDB2020; PMID 19665027, 17435771]
21. Mif (Macrophage migration inhibitory factor) activates Cxcr4 [CellTalkDB, ICELLNET, SIGNOR, connectomeDB2020; PMID 19665027, 17435771]
22. Mifl2 activates Cxcr4 [CellTalkDB, ICELLNET, SIGNOR, connectomeDB2020; PMID 19665027, 17435771]
23. Prkcd inhibits Cxcr4 [HPRD, PhosphoSite, REACH, SIGNOR, iPTMnet, phosphoELM; PMID 10521508, 28449947]
24. A0A8I6A629 inhibits Cxcr4 [InnateDB, Wang; PMID 17991743]
25. A0A8I6AM23 acts on Cxcr4 [HPRD, PhosphoPoint; PMID 12163560]
26. A6JTP0 acts on Cxcr4 [CellTalkDB, Cellinker, Fantom5, Ramilowski2015, connectomeDB2020, iTALK, talklr; PMID 18037996]
27. Adrb2 acts on Cxcr4 [Cellinker; PMID 29637711]
28. Grk2 acts on Cxcr4 [Sparser, Wang; PMID 33073183]
29. Grk5 inhibits (majority of sources) or activates Cxcr4 [REACH, RLIMS-P, SIGNOR, Sparser, Wang, iPTMnet; PMID 24632620]
30. Jak2 (Tyrosine-protein kinase JAK2) acts on Cxcr4 [HPRD, InnateDB, PhosphoPoint, Wang; PMID 10506573]
31. Klf2 (Krueppel-like factor 2) inhibits Cxcr4 [SPIKE; PMID 19671192]
32. Npm1 (Nucleophosmin) inhibits Cxcr4 [InnateDB, Wang; PMID 17715399]
33. Pim3 activates Cxcr4 [REACH, SIGNOR; PMID 26075720]
34. Ppia inhibits Cxcr4 [InnateDB, Wang; PMID 17991743]
35. Ppia (Peptidyl-prolyl cis-trans isomerase A) inhibits Cxcr4 [InnateDB, Wang; PMID 17991743]
36. Prkd1 (Serine/threonine-protein kinase D1) inhibits Cxcr4 [REACH, RLIMS-P, SIGNOR; PMID 27127886]
37. Ptk2 acts on Cxcr4 [HPRD, NetPath, PhosphoPoint, SPIKE, Wang; PMID 11668182]
38. Tff3 acts on Cxcr4 [connectomeDB2020; PMID 26780310]
39. Tgfb1 (Transforming growth factor beta-1 proprotein) acts on Cxcr4 [CellTalkDB, Fantom5, STRING, iTALK; PMID 32196115]
40. Usp14 activates Cxcr4 [SIGNOR, Wang; PMID 26523394]
41. Zg16b activates Cxcr4 [CellTalkDB, Fantom5, Ramilowski2015, Wang, connectomeDB2020, iTALK, talklr; PMID 20802527]
42. Signalling regulators without a cited paper, each activates Cxcr4: A0A8I5Y6P1, A0A8I5ZU27, A1EC83, A6HHD5, A6HHI8, A6IDF5, A6IIY6, A6IWH5, A6JY46, A6K673, A6KKD5, A6KKE7, Arnt, B5DEM2, Ccl1, Ccl11, Ccl20, Ccl24, Ccl25, Ccl28, Ccl3, Ccl6, Ccl7, Cxcl10, Cxcl16, F7F001, Fgf2, Gnai2, Gnai3, Gnaz, Grk4, Il4, Nudt6, Pf4, S1pr3, Sell [Wang]; A6HND0, Agt [KEGG, Wang]; Pelp1 [Cui2007, Wang]
43. Signalling regulators without a cited paper, each inhibits Cxcr4: Gnb1, Vhl [Wang]
44. A6HC66 induces transcription of Cxcr4 [ExTRI, GEREDB, NTNU.Curated, PAZAR, Pavlidis2021, TFe, TRRUST, DoRothEA confidence A; PMID 16840440, 17075581, 17083723, 19212630, 19830694, 20007689, 20102637, 20869949, 21887463]
45. Yy1 represses transcription of Cxcr4 [ExTRI, NTNU.Curated, TFactS, TRRUST, DoRothEA confidence A; PMID 10229837, 11145693, 12571248, 14563373, 15737629, 15805285, 20068066]
46. Rela induces transcription of Cxcr4 [ExTRI, IntAct, TRRUST, DoRothEA confidence A; PMID 12690099, 16267013, 20068066, 20157762]
47. Erg induces transcription of Cxcr4 [ExTRI, NTNU.Curated, PAZAR, SIGNOR, TRRUST, DoRothEA confidence D; PMID 19396168, 20563261, 23918819]
48. Nfkb1 induces transcription of Cxcr4 [ExTRI, TRRUST, DoRothEA confidence D; PMID 12690099, 20068066, 20157762]
49. Ets1 induces transcription of Cxcr4 [ExTRI, NTNU.Curated, PAZAR, TRRUST, DoRothEA confidence A; PMID 16840440, 21741415]
50. Foxc2 (Forkhead box protein C2) induces transcription of Cxcr4 [ExTRI, GEREDB, NTNU.Curated; PMID 18187037, 20043076]
51. Foxo1 (Forkhead box protein O1) induces transcription of Cxcr4 [ExTRI, NTNU.Curated, TFactS, TRRUST, DoRothEA confidence D; PMID 16100571, 20068066]
52. Myc (Myc proto-oncogene protein) induces transcription of Cxcr4 [ENCODE-distal, ExTRI, GEREDB, NTNU.Curated, RegNetwork, TRED, TRRUST, DoRothEA confidence A; PMID 10229837, 11145693]
53. Nrf1 induces transcription of Cxcr4 [ExTRI, GEREDB, TRRUST, DoRothEA confidence D; PMID 10381170, 20068066]
54. A0A0G2K331 induces transcription of Cxcr4 [ExTRI, TRRUST, DoRothEA confidence D; PMID 20473547]
55. A0A8I5ZY95 induces transcription of Cxcr4 [ExTRI, NTNU.Curated, ReMap, DoRothEA confidence D; PMID 21261996]
56. A0A8I6GKJ4 induces transcription of Cxcr4 [ExTRI, GEREDB, NTNU.Curated; PMID 18187037]
57. A6HSC2 induces transcription of Cxcr4 [ExTRI, NTNU.Curated; PMID 20043076]
58. A6JFJ9 induces transcription of Cxcr4 [ExTRI, NTNU.Curated; PMID 20043076]
59. A6JNM5 represses transcription of Cxcr4 [ExTRI, TRRUST, DoRothEA confidence D; PMID 19932585]
60. A6K6Z2 induces transcription of Cxcr4 [TFactS; PMID 16100571]
61. A6K7B1 induces transcription of Cxcr4 [ExTRI, NTNU.Curated; PMID 20043076]
62. Arnt regulates transcription of Cxcr4 [PAZAR; PMID 13679920]
63. B0BMU5 induces transcription of Cxcr4 [ExTRI, NTNU.Curated; PMID 20043076]
64. Bcl6 induces transcription of Cxcr4 [ExTRI, NTNU.Curated, ReMap, DoRothEA confidence D; PMID 19631565]
65. Cebpb (CCAAT/enhancer-binding protein beta) induces transcription of Cxcr4 [ENCODE-distal, ExTRI, NTNU.Curated; PMID 23966000]
66. Creb1 (Cyclic AMP-responsive element-binding protein 1) induces transcription of Cxcr4 [RegNetwork, TRED, TRRUST, DoRothEA confidence A; PMID 11874984]
67. Epas1 regulates transcription of Cxcr4 [PAZAR; PMID 20061373]
68. Etv4 induces transcription of Cxcr4 [ExTRI, NTNU.Curated; PMID 21831961]
69. Etv5 induces transcription of Cxcr4 [ExTRI, NTNU.Curated; PMID 21816850]
70. Foxp3 regulates transcription of Cxcr4 [HTRIdb; PMID 20554955]
71. Hdac3 represses transcription of Cxcr4 [TRRUST; PMID 20473547]
72. Irf1 regulates transcription of Cxcr4 [PAZAR; PMID 21447649]
73. Irf2 represses transcription of Cxcr4 [ExTRI, PAZAR, TRRUST, DoRothEA confidence D; PMID 21447649]
74. Jun (Transcription factor Jun) induces transcription of Cxcr4 [ENCODE-distal, NTNU.Curated; PMID 17130833]
75. Klf2 (Krueppel-like factor 2) represses transcription of Cxcr4 [ExTRI, GEREDB, TRRUST, DoRothEA confidence D; PMID 19671192]
76. Klf5 induces transcription of Cxcr4 [TRRUST, DoRothEA confidence D; PMID 19460858]
77. Lef1 induces transcription of Cxcr4 [Pavlidis2021; PMID 23257686]
78. Max (Protein max) induces transcription of Cxcr4 [ENCODE-distal, ExTRI, NTNU.Curated; PMID 11145693]
79. Mxd1 represses transcription of Cxcr4 [ExTRI, NTNU.Curated; PMID 11145693]
80. Pax3 induces transcription of Cxcr4 [ExTRI, TRRUST, DoRothEA confidence D; PMID 20068066]
81. Pou3f1 induces transcription of Cxcr4 [ExTRI, NTNU.Curated; PMID 14550764]
82. Snai2 (Zinc finger protein SNAI2) induces transcription of Cxcr4 [HOCOMOCO, SIGNOR, TRRUST, DoRothEA confidence A; PMID 22074556]
83. Sp1 (Transcription factor Sp1) induces transcription of Cxcr4 [ExTRI, NTNU.Curated; PMID 12791666]
84. Tp53 (Cellular tumor antigen p53) represses transcription of Cxcr4 [ExTRI, NTNU.Curated; PMID 17130833]
85. Usf2 induces transcription of Cxcr4 [ENCODE-distal, RegNetwork, TRED, TRRUST, DoRothEA confidence A; PMID 10229837]
86. Vhl (von Hippel-Lindau disease tumor suppressor) represses transcription of Cxcr4 [TRRUST; PMID 13679920]
87. Ybx1 induces transcription of Cxcr4 [SIGNOR, TRRUST, DoRothEA confidence D; PMID 17072343]
88. Ybx1l1 induces transcription of Cxcr4 [SIGNOR, TRRUST, DoRothEA confidence D; PMID 17072343]
89. Zbtb16 induces transcription of Cxcr4 [ExTRI, TRRUST, DoRothEA confidence D; PMID 18568019]
90. Phosphorylation at Ser327 by Grk6 [PhosphoSite, dbPTM; PMID 19116316, 20048153]; Prkd1 [REACH, RLIMS-P, SIGNOR; PMID 27127886]; Prkcd [PhosphoSite, SIGNOR; PMID 10521508]
91. Phosphorylation at Ser338 by Prkcd [SIGNOR; PMID 10521508]
92. Phosphorylation at Ser341 by Pim1 [PhosphoSite, REACH, RLIMS-P, SIGNOR; PMID 19687226, 23360755, 23817178, 26075720, 29665227]; Grk6 [PhosphoSite, REACH, RLIMS-P, dbPTM; PMID 20048153, 32764981, 33249087]; Pim3 [REACH, SIGNOR; PMID 26075720]; Grk5 [REACH, RLIMS-P, SIGNOR, Sparser; PMID 24632620]; Prkcd [SIGNOR; PMID 10521508]
93. Phosphorylation at Ser343 by Pim1 [PhosphoSite, phosphoELM]
94. Binding partners, no direction known: A0A8I6GI01 [HPRD, Wang; PMID 11157475]; Arrb2 [HPRD, Wang; PMID 10644702]; Cxcr4 [HINT, HPRD, InnateDB; PMID 18799424, 19380869, 23170857, 10506573, 12433920, 19758998]; Dbn1 [HINT, IntAct; PMID 20215400, 23926103]; Hspa8 [HPRD, InnateDB; PMID 16365278]; Itga4 [HINT, InnateDB; PMID 17077324, 18448868]; Myh9 [HPRD, SPIKE; PMID 12421915, 17145710]; Ptpn6 [HPRD, SPIKE, Wang; PMID 10506573, 16189514]; Ptprc [HPRD, Wang; PMID 12519755]; Tlr2 [DIP, HINT; PMID 18765807, 20802527]; Vav1 [HPRD, Wang; PMID 15618472]